Anaplerotic Reactions in Knoellia aerolata DSM 18566
Subsystem of EMBL GEMs Knoellia aerolata DSM 18566, a genome-scale metabolic model of Knoellia aerolata DSM 18566. It holds 6 reactions and 6 genes.
The model file names no subsystems; reactions are grouped by the subsystem or pathway that their identifiers have in BiGG, VMH, KEGG or MetaCyc, so a group may be only a fragment of its pathway.

reaction | equation | compartment | EC | gene rule | PMID
Malate synthase | Acetyl-CoA + Glyoxylate + H2O => CoA + H+ + L-Malate | cytosol | 2.3.3.9 | - | -
Malic enzyme (NAD) | L-Malate + NAD+ => CO2 + NADH + Pyruvate | cytosol | 1.1.1.39 | WP_035936565.1 | -
Malic enzyme (NADP) | L-Malate + NADP+ => CO2 + NADPH + Pyruvate | cytosol | 1.1.1.40 | WP_035936565.1 or WP_035940192.1 | -
Inorganic diphosphatase | H2O + Diphosphate => H+ + 2 Phosphate | cytosol | 3.6.1.1 | WP_035939514.1 or WP_035940074.1 or WP_035940706.1 | -
Inorganic triphosphatase | H2O + Inorganic triphosphate => H+ + Phosphate + Diphosphate | cytosol | 3.6.1.25 | WP_035939514.1 | -
Phosphoenolpyruvate carboxykinase | ATP + Oxaloacetate => ADP + CO2 + Phosphoenolpyruvate | cytosol | 4.1.1.49 | WP_035938000.1 | -